One subsystem of EMBL GEMs Ferrimicrobium acidiphilum DSM 19497, a genome-scale metabolic model of Ferrimicrobium acidiphilum DSM 19497: 68 reactions and 52 genes.
The model file names no subsystems; reactions are grouped by the subsystem or pathway that their identifiers have in BiGG, VMH, KEGG or MetaCyc, so a group may be only a fragment of its pathway.

reaction | equation | compartment | EC | gene rule | PMID
S-Propane-1,2-diol facilitated transport | (S)-Propane-1,2-diol [extracellular space] <-> (S)-Propane-1,2-diol [cytosol] | several | - | FEAC_RS13565 [WP_052566528_1] | -
Lacaldehyde reductase (S-propane-1,2-diol forming) | H+ + L-Lactaldehyde + NADH <-> (S)-Propane-1,2-diol + NAD+ | cytosol | 1.1.1.77 | - | -
5-dehydro-D-gluconate reductase | 5-Dehydro-D-gluconate + H+ + NADPH <-> D-Gluconate + NADP+ | cytosol | 1.1.1.69 | FEAC_RS07560 [WP_035389631_1] or FEAC_RS12250 [WP_035391346_1] | -
Acetate-CoA ligase (ADP-forming) | ATP + CoA + Propionate (n-C3:0) -> ADP + Phosphate + Propanoyl-CoA | cytosol | 6.2.1.13 | FEAC_RS11075 [WP_035390715_1] | -
Adenosine hydrolase | Adenosine + H2O -> Adenine + D-Ribose | cytosol | 3.2.2.8 | - | -
Ribokinase | ATP + D-Ribose -> ADP + H+ + Alpha-D-Ribose 5-phosphate | cytosol | 2.7.1.15 | WP_035389500.1 | -
Alcohol dehydrogenase (methanol) | Methanol + NAD+ <-> Formaldehyde + H+ + NADH | cytosol | 1.1.1.244 | WP_081901016.1 | -
Alcohol dehydrogenase (glycerol) | D-Glyceraldehyde + H+ + NADH <-> Glycerol + NAD+ | cytosol | 1.1.1.72 | FEAC_RS11530 [WP_035390605_1] | -
Glycerol kinase | ATP + Glycerol -> ADP + Glycerol 3-phosphate + H+ | cytosol | 2.7.1.30 | WP_035389186.1 or glpK [WP_035391612_1] | -
Alcohol dehydrogenase (butanol) | NAD+ + Butanol <-> Butanal + H+ + NADH | cytosol | 1.1.1, 1.1.1.- | WP_081901016.1 | -
Aldehyde dehydrogenase (butanal, NAD) | Butanal + H2O + NAD+ -> Butyrate (n-C4:0) + 2 H+ + NADH | cytosol | - | WP_035389397.1 | -
Butyraldehyde:ferredoxin oxidoreductase | Butanal + H2O + Ferredoxin (oxidized form 4:2) <-> Butyrate (n-C4:0) + 3 H+ + Ferredoxin (reduced form 4:2) | cytosol | - | - | -
3-methyl-2-oxopentanoate dehydrogenase (ferredoxin) | (S)-3-Methyl-2-oxopentanoate + CoA + Ferredoxin (oxidized form 4:2) <-> CO2 + H+ + 2-Methylbutanoyl-CoA + Ferredoxin (reduced form 4:2) | cytosol | - | - | -
Aldehyde dehydrogenase (phenylacetaldehyde, NAD) | H2O + NAD+ + Phenylacetaldehyde <-> 2 H+ + NADH + Phenylacetic acid | cytosol | 1.2.1.5 | WP_035389397.1 | -
Allantoate amidohydrolase | Allantoate + 2 H+ + 2 H2O -> CO2 + 2 Ammonium + (-)-Ureidoglycolate | cytosol | 3.5.3.9 | FEAC_RS05985 [WP_052565781_1] | -
N-acetyl-D-mannosamine kinase | N-Acetyl-D-mannosamine + ATP -> N-Acetyl-D-mannosamine 6-phosphate + ADP + H+ | cytosol | 2.7.1.60 | - | -
N-acetylmannosamine 6-phosphate epimerase | N-Acetyl-D-mannosamine 6-phosphate <-> N-Acetyl-D-glucosamine 6-phosphate | cytosol | 5.1.3.9 | - | -
L-fucose isomerase | D Arabinose <-> D-Ribulose | cytosol | 5.3.1.3 | FEAC_RS00015 [WP_035392158_1] | -
L-arabinose isomerase | L-Arabinose <-> L-Ribulose | cytosol | 5.3.1.4 | - | -
L-ribulokinase (L-ribulose) | ATP + L-Ribulose -> ADP + H+ + L-Ribulose 5-phosphate | cytosol | 2.7.1.16 | FEAC_RS13525 [WP_035391596_1] | -
L-ribulose-phosphate 4-epimerase | L-Ribulose 5-phosphate <-> D-Xylulose 5-phosphate | cytosol | 5.1.3.4 | FEAC_RS10400 [WP_035390529_1] | -
3,5-cyclic-nucleotide phosphodiesterase | H2O + Cyclic diguanosine monophosphate -> H+ + 5-Phosphoguanylyl(3->5)guanosine | cytosol | - | FEAC_RS08345 [WP_035389368_1] or FEAC_RS11405 [WP_035390844_1] or FEAC_RS11845 [WP_035391084_1] or FEAC_RS04745 [WP_035391761_1] or WP_052565683.1 or WP_052565929.1 or WP_081900914.1 or FEAC_RS10510 [WP_081901277_1] | -
Deoxyribokinase | ATP + Deoxyribose -> 2-Deoxy-D-ribose 5-phosphate + ADP + H+ | cytosol | 2.7.1.15 | WP_035389500.1 | -
Deoxyribose-phosphate aldolase | 2-Deoxy-D-ribose 5-phosphate -> Acetaldehyde + Glyceraldehyde 3-phosphate | cytosol | 4.1.2.4 | - | -
Aldehyde dehydrogenase (acetaldehyde, NAD) | Acetaldehyde + H2O + NAD+ -> Acetate + 2 H+ + NADH | cytosol | 1.2.1.5 | WP_035389397.1 or WP_081900983.1 | -
D(-)-tartrate dehydratase | D-tartrate -> H2O + Oxaloacetate | cytosol | 4.2.1.81 | queD [WP_035389405_1] | -
Hydroxypyruvate isomerase | Hydroxypyruvate <-> 2-Hydroxy-3-oxopropanoate | cytosol | 5.3.1.22 | - | -
Tartronate semialdehyde reductase | 2-Hydroxy-3-oxopropanoate + H+ + NADH <-> (R)-Glycerate + NAD+ | cytosol | 1.1.1.60 | - | -
Hydroxypyruvate reductase (NADH) | H+ + Hydroxypyruvate + NADH -> (R)-Glycerate + NAD+ | cytosol | 1.1.1.81 | FEAC_RS11160 [WP_035390697_1] | -
Ketoinositol reductase | Myo-Inositol + NADP+ <-> H+ + NADPH + 2-Inosose | cytosol | - | FEAC_RS07440 [WP_035389608_1] | -
Lactaldehyde dehydrogenase | H2O + L-Lactaldehyde + NAD+ -> 2 H+ + L-Lactate + NADH | cytosol | 1.2.1.22 | WP_035389397.1 or FEAC_RS11530 [WP_035390605_1] | -
Maltodextrin glucosidase (maltoheptaose) | H2O + Maltoheptaose -> D-Glucose + Maltohexaose | cytosol | 3.2.1.20 | WP_081901260.1 | -
Xylose isomerase | D-Glucose <-> D-Fructose | cytosol | 5.3.1.5 | - | -
Hexokinase (D-fructose:ATP) | ATP + D-Fructose -> ADP + D-Fructose 6-phosphate + H+ | cytosol | 2.7.1.4 | - | -
Maltodextrin glucosidase (maltohexaose) | H2O + Maltohexaose -> D-Glucose + Maltopentaose | cytosol | 3.2.1.20 | WP_081901260.1 | -
Maltodextrin glucosidase (maltopentaose) | H2O + Maltopentaose -> D-Glucose + Maltotetraose | cytosol | 3.2.1.74 | WP_081901260.1 | -
Maltodextrin glucosidase (maltotetraose) | H2O + Maltotetraose -> D-Glucose + Maltotriose | cytosol | - | WP_081901260.1 | -
Maltodextrin glucosidase (maltotriose) | H2O + Maltotriose -> D-Glucose + Maltose | cytosol | 3.2.1.20 | WP_081901260.1 | -
Maltose trehalose isomerase | Trehalose <-> Maltose | cytosol | 5.4.99.16 | WP_035388588.1 | -
Methylmalonyl-CoA mutase | Succinyl-CoA -> (S)-Methylmalonyl-CoA | cytosol | - | FEAC_RS05935 [WP_052565777_1] | -
Methylmalonyl-CoA decarboxylase | H+ + (S)-Methylmalonyl-CoA -> CO2 + Propanoyl-CoA | cytosol | 4.1.1.9 | - | -
Methylmalonyl-CoA epimerase | (R)-Methylmalonyl-CoA <-> (S)-Methylmalonyl-CoA | cytosol | 5.1.99.1 | mce [WP_035389252_1] or FEAC_RS13265 [WP_035391871_1] | -
Methylmalonyl-CoA mutase | Succinyl-CoA -> (R)-Methylmalonyl-CoA | cytosol | 5.4.99.2 | FEAC_RS05935 [WP_052565777_1] or (FEAC_RS00470 [WP_035388104_1] and FEAC_RS08905 [WP_035389806_1]) | -
Ring 1,2-phenylacetyl-CoA epoxidase (NADPH) | H+ + NADPH + O2 + Phenylacetyl-CoA -> H2O + NADP+ + Ring 1,2-epoxyphenylacetyl-CoA | cytosol | - | - | -
Ring 1,2-epoxyphenylacetyl-CoA isomerase (oxepin-CoA forming) | Ring 1,2-epoxyphenylacetyl-CoA <-> 2-oxepin-2(3H)-ylideneacetyl-CoA | cytosol | - | FEAC_RS07005 [WP_052565947_1] | -
Oxepin-CoA hydrolase/ 3-oxo-5,6-dehydrosuberyl-CoA semialdehyde dehydrogenase (NADP+) | 2-oxepin-2(3H)-ylideneacetyl-CoA + 2 H2O + NADP+ -> 3-oxo-5,6-dehydrosuberyl-CoA + 2 H+ + NADPH | cytosol | - | FEAC_RS09920 [WP_035391134_1] | -
3-oxo-5,6-dehydrosuberyl-CoA thiolase | 3-oxo-5,6-dehydrosuberyl-CoA + CoA -> 2,3-dehydroadipyl-CoA + Acetyl-CoA | cytosol | 2.3.1.223 | pcaF [WP_035390511_1] and FEAC_RS07005 [WP_052565947_1] | -
2,3-dehydroadipyl-CoA hydratase | 2,3-dehydroadipyl-CoA + H2O <-> (3S)-3-Hydroxyadipyl-CoA | cytosol | 4.2.1.17 | WP_081901074.1 or FEAC_RS04800 [WP_081901273_1] | -
3-hydroxyadipyl-CoA dehydrogenase (NAD+) | (3S)-3-Hydroxyadipyl-CoA + NAD+ <-> H+ + NADH + 3-Oxoadipyl-CoA | cytosol | 1.1.1.35 | - | -
Phosphoglycolate phosphatase | 2-Phosphoglycolate + H2O -> Glycolate + Phosphate | cytosol | 3.1.3.18 | FEAC_RS03775 [WP_035388814_1] | -
Glycolate oxidase | Glycolate + Ubiquinone-8 -> Glyoxylate + Ubiquinol-8 | cytosol | - | FEAC_RS01020 [WP_052565242_1] or (FEAC_RS10445 [WP_052566230_1] and FEAC_RS10450 [WP_052566231_1] and WP_052566237.1) | -
Glycolate oxidase | Glycolate + Menaquinone 8 -> Glyoxylate + Menaquinol 8 | cytosol | - | FEAC_RS01020 [WP_052565242_1] or (FEAC_RS10445 [WP_052566230_1] and FEAC_RS10450 [WP_052566231_1] and WP_052566237.1) | -
Glycolate oxidase | 2-Demethylmenaquinone 8 + Glycolate -> 2-Demethylmenaquinol 8 + Glyoxylate | cytosol | - | FEAC_RS01020 [WP_052565242_1] or (FEAC_RS10445 [WP_052566230_1] and FEAC_RS10450 [WP_052566231_1] and WP_052566237.1) | -
Phosphoglucomutase | D-Glucose 1-phosphate <-> D-Glucose 6-phosphate | cytosol | 5.4.2.5 | FEAC_RS02320 [WP_035389042_1] | -
Alpha,alpha-trehalose-phosphate synthase (UDP-forming) | D-Glucose 6-phosphate + UDPglucose -> H+ + Alpha,alpha'-Trehalose 6-phosphate + UDP | cytosol | 2.4.1.15 | - | -
Trehalose-6-phosphate hydrolase | H2O + Alpha,alpha'-Trehalose 6-phosphate -> D-Glucose 6-phosphate + D-Glucose | cytosol | 3.2.1.93 | WP_081901260.1 | -
Trehalose-phosphatase | H2O + Alpha,alpha'-Trehalose 6-phosphate -> Phosphate + Trehalose | cytosol | 3.1.3.12 | WP_081900967.1 | -
Phosphomannomutase | D-Mannose 1-phosphate <-> D-Mannose 6-phosphate | cytosol | 5.4.2.8 | FEAC_RS01645 [WP_035388395_1] or WP_035388982.1 or FEAC_RS02320 [WP_035389042_1] | -
Mannose 6-phosphate phosphatase | H2O + D-Mannose 6-phosphate -> D-Mannose + Phosphate | cytosol | - | FEAC_RS01050 [WP_052565110_1] | -
Hexokinase (D-mannose:ATP) | ATP + D-Mannose -> ADP + H+ + D-Mannose 6-phosphate | cytosol | 2.7.1.7 | - | -
Sucrose hydrolyzing enzyme | H2O + Sucrose -> D-Fructose + D-Glucose | cytosol | 3.2.1.48 | WP_081901260.1 | -
UDPglucose 4-epimerase | UDPglucose <-> UDPgalactose | cytosol | 5.1.3.2 | FEAC_RS00405 [WP_035388118_1] or FEAC_RS06315 [WP_035390989_1] or FEAC_RS01485 [WP_081900941_1] | -
Xylose isomerase | D-Xylose <-> D-Xylulose | cytosol | 5.3.1.5 | - | -
Xylulokinase | ATP + D-Xylulose -> ADP + H+ + D-Xylulose 5-phosphate | cytosol | 2.7.1.17 | FEAC_RS13525 [WP_035391596_1] | -
L-xylulokinase | ATP + L-Xylulose -> ADP + H+ + L-Xylulose 5-phosphate | cytosol | 2.7.1.53 | - | -
L-xylulose 5-phosphate 3-epimerase | L-Xylulose 5-phosphate -> L-Ribulose 5-phosphate | cytosol | 5.1.3.22 | FEAC_RS10400 [WP_035390529_1] | -
Formyl-CoA Transferase | Formyl-CoA + Oxalate <-> Formate + Oxalyl-CoA | cytosol | 2.8.3.16 | WP_035388869.1 | -
Oxalyl-CoA decarboxylase | H+ + Oxalyl-CoA -> CO2 + Formyl-CoA | cytosol | 4.1.1.8 | - | -

Subsystem: Alternate Carbon Metabolism